Pathway: Lipoic acid metabolism - Tepidiforma bonchosmolovskayae
KEGG pathway tbh00785
Organism: Tepidiforma bonchosmolovskayae (Prokaryotes > Bacteria > Chloroflexota > Tepidiforma)
Genes are placed on KEGG's reference pathway by orthology. The organism may not use every step.
Class: Metabolism > Metabolism of cofactors and vitamins

Pyruvate oxidation, pyruvate => acetyl-CoA (module M00307, complete in this genome):
1. Pyruvate + Thiamin diphosphate => 2-(alpha-Hydroxyethyl)thiamine diphosphate. Pyruvate + Thiamin diphosphate <=> 2-(alpha-Hydroxyethyl)thiamine diphosphate + CO2 (R00014, EC 1.2.4.1). Catalysed by pyruvate dehydrogenase E1 component subunit alpha: pdhA (Tbon_11265); pyruvate dehydrogenase E1 component subunit beta: Tbon_11260.
2. 2-(alpha-Hydroxyethyl)thiamine diphosphate + Enzyme N6-(lipoyl)lysine <=> [Dihydrolipoyllysine-residue acetyltransferase] S-acetyldihydrolipoyllysine + Thiamin diphosphate (R03270, EC 1.2.4.1). Catalysed by pyruvate dehydrogenase E1 component subunit alpha: pdhA; pyruvate dehydrogenase E1 component subunit beta: Tbon_11260.
3. [Dihydrolipoyllysine-residue acetyltransferase] S-acetyldihydrolipoyllysine => Acetyl-CoA + Enzyme N6-(dihydrolipoyl)lysine. Acetyl-CoA + Enzyme N6-(dihydrolipoyl)lysine <=> CoA + [Dihydrolipoyllysine-residue acetyltransferase] S-acetyldihydrolipoyllysine (R02569, EC 2.3.1.12). Catalysed by pyruvate dehydrogenase E2 component (dihydrolipoyllysine-residue acetyltransferase): Tbon_07710, Tbon_11255.
* Alternative to steps 1-3: Pyruvate => Acetyl-CoA. Pyruvate + CoA + NAD+ <=> Acetyl-CoA + CO2 + NADH + H+ (R00209, EC 1.2.1.104). Catalysed by pyruvate dehydrogenase E1 component subunit alpha: pdhA; pyruvate dehydrogenase E1 component subunit beta: Tbon_11260; dihydrolipoyl dehydrogenase: Tbon_07715, lpdA (Tbon_11270); pyruvate dehydrogenase E2 component (dihydrolipoyllysine-residue acetyltransferase): Tbon_07710, Tbon_11255.
4. Enzyme N6-(dihydrolipoyl)lysine <=> Enzyme N6-(lipoyl)lysine. Enzyme N6-(dihydrolipoyl)lysine + NAD+ <=> Enzyme N6-(lipoyl)lysine + NADH + H+ (R07618, EC 1.8.1.4). Catalysed by dihydrolipoyl dehydrogenase: Tbon_07715, lpdA.

Lipoic acid biosynthesis, plants and bacteria, octanoyl-ACP => dihydrolipoyl-E2/H (module M00881, complete in this genome):
1. Octanoyl-[acp] => [Lipoyl-carrier protein E2]-N6-octanoyl-L-lysine. Octanoyl-[acp] + Lipoyl-carrier protein E2 <=> [Lipoyl-carrier protein E2]-N6-octanoyl-L-lysine + Acyl-carrier protein (R12427, EC 2.3.1.181). Catalysed by lipoyl(octanoyl) transferase: lipB (Tbon_01350).
2. [Lipoyl-carrier protein E2]-N6-octanoyl-L-lysine => Enzyme N6-(dihydrolipoyl)lysine. [Lipoyl-carrier protein E2]-N6-octanoyl-L-lysine + [Fe-S] cluster scaffold protein carrying a [4Fe-4S]2+ cluster + 2 S-Adenosyl-L-methionine + 2 Reduced [2Fe-2S] ferredoxin + 8 H+ <=> Enzyme N6-(dihydrolipoyl)lysine + [Fe-S] cluster scaffold protein + 2 Hydrogen sulfide + 4 Fe2+ + 2 L-Methionine + 2 5'-Deoxyadenosine + 2 Oxidized [2Fe-2S] ferredoxin (R12423, EC 2.8.1.8). Catalysed by lipoyl synthase: lipA (Tbon_04695).
3. From the substrate of step 1: Octanoyl-[acp] => [Glycine cleavage system H]-N6-octanoyl-L-lysine. Octanoyl-[acp] + Glycine cleavage system H <=> [Glycine cleavage system H]-N6-octanoyl-L-lysine + Acyl-carrier protein (R12428, EC 2.3.1.181). Catalysed by lipoyl(octanoyl) transferase: lipB.
4. [Glycine cleavage system H]-N6-octanoyl-L-lysine => Dihydrolipoylprotein. [Glycine cleavage system H]-N6-octanoyl-L-lysine + [Fe-S] cluster scaffold protein carrying a [4Fe-4S]2+ cluster + 2 S-Adenosyl-L-methionine + 2 Reduced [2Fe-2S] ferredoxin + 8 H+ <=> Dihydrolipoylprotein + [Fe-S] cluster scaffold protein + 2 Hydrogen sulfide + 4 Fe2+ + 2 L-Methionine + 2 5'-Deoxyadenosine + 2 Oxidized [2Fe-2S] ferredoxin (R12424, EC 2.8.1.8). Catalysed by lipoyl synthase: lipA.

Glycine cleavage system (module M00621, partly present):
1. Glycine + Lipoylprotein => [Protein]-S8-aminomethyldihydrolipoyllysine + CO2. Reaction R03425. No gene is listed for this step.
2. [Protein]-S8-aminomethyldihydrolipoyllysine + Tetrahydrofolate <=> Dihydrolipoylprotein + 5,10-Methylenetetrahydrofolate + Ammonia (R04125, EC 2.1.2.10). Catalysed by glycine cleavage system T protein (aminomethyltransferase): Tbon_03505.
3. Dihydrolipoylprotein <=> Lipoylprotein. Dihydrolipoylprotein + NAD+ <=> Lipoylprotein + NADH + H+ (R03815, EC 1.8.1.4). Catalysed by dihydrolipoyl dehydrogenase: Tbon_07715, lpdA.
4. From the substrate of step 2: Glycine + Tetrahydrofolate => Ammonia + 5,10-Methylenetetrahydrofolate. Glycine + Tetrahydrofolate + NAD+ <=> 5,10-Methylenetetrahydrofolate + Ammonia + CO2 + NADH + H+ (R01221, EC 1.4.1.27). Catalysed by dihydrolipoyl dehydrogenase: Tbon_07715, lpdA; glycine cleavage system T protein (aminomethyltransferase): Tbon_03505.

Further reactions:
* Links Enzyme N6-(dihydrolipoyl)lysine + 2-Methylpropanoyl-CoA and [Dihydrolipoyllysine-residue (2-methylpropanoyl)transferase] S-(2-methylpropanoyl)dihydrolipoyllysine. 2-Methylpropanoyl-CoA + Enzyme N6-(dihydrolipoyl)lysine <=> CoA + [Dihydrolipoyllysine-residue (2-methylpropanoyl)transferase] S-(2-methylpropanoyl)dihydrolipoyllysine (R02662, EC 2.3.1.168). Catalysed by 2-oxoisovalerate dehydrogenase E2 component (dihydrolipoyl transacylase): Tbon_09315.
* Links Enzyme N6-(dihydrolipoyl)lysine + (S)-2-Methylbutanoyl-CoA and [Dihydrolipoyllysine-residue (2-methylpropanoyl)transferase] S-(2-methylbutanoyl)dihydrolipoyllysine. (S)-2-Methylbutanoyl-CoA + Enzyme N6-(dihydrolipoyl)lysine <=> CoA + [Dihydrolipoyllysine-residue (2-methylpropanoyl)transferase] S-(2-methylbutanoyl)dihydrolipoyllysine (R03174, EC 2.3.1.168). Catalysed by 2-oxoisovalerate dehydrogenase E2 component (dihydrolipoyl transacylase): Tbon_09315.
* Links Enzyme N6-(dihydrolipoyl)lysine + 3-Methylbutanoyl-CoA and [Dihydrolipoyllysine-residue (2-methylpropanoyl)transferase] S-(3-methylbutanoyl)dihydrolipoyllysine. 3-Methylbutanoyl-CoA + Enzyme N6-(dihydrolipoyl)lysine <=> CoA + [Dihydrolipoyllysine-residue (2-methylpropanoyl)transferase] S-(3-methylbutanoyl)dihydrolipoyllysine (R04097, EC 2.3.1.168). Catalysed by 2-oxoisovalerate dehydrogenase E2 component (dihydrolipoyl transacylase): Tbon_09315.
* Links Thiamin diphosphate + 3-Methyl-2-oxobutanoic acid and 2-Methyl-1-hydroxypropyl-ThPP. 3-Methyl-2-oxobutanoic acid + Thiamin diphosphate <=> 2-Methyl-1-hydroxypropyl-ThPP + CO2 (R07599, EC 1.2.4.4). Catalysed by 2-oxoisovalerate dehydrogenase E1 component subunit alpha: Tbon_09325; 2-oxoisovalerate dehydrogenase E1 component subunit beta: Tbon_09320.
* Links 2-Methyl-1-hydroxypropyl-ThPP + Enzyme N6-(lipoyl)lysine and Thiamin diphosphate + [Dihydrolipoyllysine-residue (2-methylpropanoyl)transferase] S-(2-methylpropanoyl)dihydrolipoyllysine. 2-Methyl-1-hydroxypropyl-ThPP + Enzyme N6-(lipoyl)lysine <=> [Dihydrolipoyllysine-residue (2-methylpropanoyl)transferase] S-(2-methylpropanoyl)dihydrolipoyllysine + Thiamin diphosphate (R07600, EC 1.2.4.4). Catalysed by 2-oxoisovalerate dehydrogenase E1 component subunit alpha: Tbon_09325; 2-oxoisovalerate dehydrogenase E1 component subunit beta: Tbon_09320.
* Links Thiamin diphosphate + 4-Methyl-2-oxopentanoate and 3-Methyl-1-hydroxybutyl-ThPP. 4-Methyl-2-oxopentanoate + Thiamin diphosphate <=> 3-Methyl-1-hydroxybutyl-ThPP + CO2 (R07601, EC 1.2.4.4). Catalysed by 2-oxoisovalerate dehydrogenase E1 component subunit alpha: Tbon_09325; 2-oxoisovalerate dehydrogenase E1 component subunit beta: Tbon_09320.
* Links 3-Methyl-1-hydroxybutyl-ThPP + Enzyme N6-(lipoyl)lysine and Thiamin diphosphate + [Dihydrolipoyllysine-residue (2-methylpropanoyl)transferase] S-(3-methylbutanoyl)dihydrolipoyllysine. 3-Methyl-1-hydroxybutyl-ThPP + Enzyme N6-(lipoyl)lysine <=> [Dihydrolipoyllysine-residue (2-methylpropanoyl)transferase] S-(3-methylbutanoyl)dihydrolipoyllysine + Thiamin diphosphate (R07602, EC 1.2.4.4). Catalysed by 2-oxoisovalerate dehydrogenase E1 component subunit alpha: Tbon_09325; 2-oxoisovalerate dehydrogenase E1 component subunit beta: Tbon_09320.
* Links Thiamin diphosphate + (S)-3-Methyl-2-oxopentanoic acid and 2-Methyl-1-hydroxybutyl-ThPP. (S)-3-Methyl-2-oxopentanoic acid + Thiamin diphosphate <=> 2-Methyl-1-hydroxybutyl-ThPP + CO2 (R07603, EC 1.2.4.4). Catalysed by 2-oxoisovalerate dehydrogenase E1 component subunit alpha: Tbon_09325; 2-oxoisovalerate dehydrogenase E1 component subunit beta: Tbon_09320.
* Links 2-Methyl-1-hydroxybutyl-ThPP + Enzyme N6-(lipoyl)lysine and Thiamin diphosphate + [Dihydrolipoyllysine-residue (2-methylpropanoyl)transferase] S-(2-methylbutanoyl)dihydrolipoyllysine. 2-Methyl-1-hydroxybutyl-ThPP + Enzyme N6-(lipoyl)lysine <=> [Dihydrolipoyllysine-residue (2-methylpropanoyl)transferase] S-(2-methylbutanoyl)dihydrolipoyllysine + Thiamin diphosphate (R07604, EC 1.2.4.4). Catalysed by 2-oxoisovalerate dehydrogenase E1 component subunit alpha: Tbon_09325; 2-oxoisovalerate dehydrogenase E1 component subunit beta: Tbon_09320.

Modules complete in this genome:
* Pyruvate oxidation, pyruvate => acetyl-CoA (M00307)
* Lipoic acid biosynthesis, plants and bacteria, octanoyl-ACP => dihydrolipoyl-E2/H (M00881)
